Protein translocation > nucleus > nucleocytoplasmic transport > nuclear pore complex (NPC) > central subcomplex > nucleoporin (NUP62)
Malus domestica, MapMan bin assignment (PLAZA 5.0)

Identifier: 23.5.1.1.6.2
Parent bin: Protein translocation > nucleus > nucleocytoplasmic transport > nuclear pore complex (NPC) > central subcomplex

Genes assigned to this bin (1):
- MD07G1110700
